7-cyano-7-deazaguanine biosynthesis in Sphingomonas sanxanigenens DSM 19645 = NX02

Class: Purine metabolism. Proteins placed by automatic annotation (unreviewed entries).

Member: 6-carboxytetrahydropterin synthase (EC 4.1.2.50). Genes: NX02_23060 (W0AEA4)
  7,8-dihydroneopterin 3'-triphosphate + H2O = 6-carboxy-5,6,7,8-tetrahydropterin + triphosphate + acetaldehyde + 2 H(+) [RHEA:27966]
Member: 7-carboxy-7-deazaguanine synthase (EC 4.3.99.3). Genes: queE (NX02_16190, W0AF43)
  6-carboxy-5,6,7,8-tetrahydropterin + H(+) = 7-carboxy-7-carbaguanine + NH4(+) [RHEA:27974]
Member: 7-cyano-7-deazaguanine synthase (EC 6.3.4.20). Genes: queC (NX02_16195, W0A5V0)
  7-carboxy-7-carbaguanine + NH4(+) + 2 ATP = 7-cyano-7-carbaguanine + 2 AMP + 2 diphosphate + 2 H(+) [RHEA:27982]
